Organism: Rhodococcus tukisamuensis. Proteins placed by automatic annotation (unreviewed entries).

Member: glutamate--cysteine ligase (EC 6.3.2.2). Genes: egtA (SAMN05444580_1159, A0A1G7C3Z9)
  L-cysteine + L-glutamate + ATP = gamma-L-glutamyl-L-cysteine + ADP + phosphate + H(+) [RHEA:13285]
Member: L-histidine N(alpha)-methyltransferase (EC 2.1.1.44). Genes: egtD (SAMN05444580_1156, A0A1G7C414)
  L-histidine + 3 S-adenosyl-L-methionine = hercynine + 3 S-adenosyl-L-homocysteine + 3 H(+) [RHEA:38471]
Member: gamma-glutamyl hercynylcysteine S-oxide synthase (EC 1.14.99.50). Genes: egtB (SAMN05444580_1158, A0A1G7C5M1)
  gamma-L-glutamyl-L-cysteine + hercynine + O2 = gamma-L-glutamyl-hercynylcysteine S-oxide + H2O [RHEA:42672]
Member: gamma-glutamyl hercynylcysteine S-oxide hydrolase (EC 3.5.1.118). Genes: egtC (SAMN05444580_1157, A0A1G7C405)
  gamma-L-glutamyl-hercynylcysteine S-oxide + H2O = S-(hercyn-2-yl)-L-cysteine S-oxide + L-glutamate [RHEA:42684]
Member: hercynylcysteine S-oxide lyase (EC 4.4.1.36). Genes: egtE (SAMN05444580_11510, A0A1G7C456)
  S-(hercyn-2-yl)-L-cysteine S-oxide + AH2 + H(+) = ergothioneine + pyruvate + A + NH4(+) [RHEA:42688]

Pathway: ergothioneine biosynthesis (amino-acid biosynthesis) in Rhodococcus tukisamuensis.
